MapMan bin: RNA processing > organelle machinery > RNA modification > A-to-I RNA editing > chloroplast-tRNA adenosine deaminase
Species: Petunia axillaris
Database: MapMan bin assignment (PLAZA 5.0)
Identifier: 16.11.3.4.1
Parent bin: RNA processing > organelle machinery > RNA modification > A-to-I RNA editing

Genes assigned to this bin (1):
- Peaxi162Scf00198g00414
